Chlorocyclohexane and chlorobenzene degradation - Liquorilactobacillus mali
KEGG pathway lmal00361
Organism: Liquorilactobacillus mali (Prokaryotes > Bacteria > Bacilli > Liquorilactobacillus)
Genes are placed on KEGG's reference pathway by orthology. The organism may not use every step.
Only part of this genome's gene assignments is listed here.
Class: Metabolism > Xenobiotics biodegradation and metabolism

[Reactions]
  Chloroacetic acid => Glycolate. Chloroacetic acid + H2O <=> Glycolate + Hydrochloric acid (R05287, EC 3.8.1.2). Catalysed by 2-haloacid dehalogenase: LM596_07050.
